RNA processing > RNA modification > tRNA-derived fragment biogenesis
Tarenaya hassleriana, MapMan bin assignment (PLAZA 5.0)

Identifier: 16.5.11
Parent bin: RNA processing > RNA modification
Child terms with annotated genes: RNA processing > RNA modification > tRNA-derived fragment biogenesis > T2-type RNase (RNS) (4)

RNA processing > RNA modification > tRNA-derived fragment biogenesis > T2-type RNase (RNS) (4):
THA.LOC104805164, THA.LOC104815389, THA.LOC104805163, THA.LOC104822912
